Organism: Candidatus Weimeria bifida. Proteins placed by automatic annotation (unreviewed entries).

Sub-pathway: L-cysteine from L-serine
Step 2 of 2: cysteine synthase (EC 2.5.1.47). Genes: cysK (FRC54_07500, A0A6N7J1W9)
  O-acetyl-L-serine + hydrogen sulfide = L-cysteine + acetate [RHEA:14829]

Pathway: L-cysteine biosynthesis (amino-acid biosynthesis) in Candidatus Weimeria bifida.
